# Glycine, serine and threonine metabolism - Paraburkholderia edwinii
KEGG pathway pew00260
Organism: Paraburkholderia edwinii (Prokaryotes > Bacteria > Betaproteobacteria > Paraburkholderia)
Genes are placed on KEGG's reference pathway by orthology. The organism may not use every step.
Class: Metabolism > Amino acid metabolism

Serine is derived from 3-phospho-D-glycerate, an intermediate of glycolysis, and glycine is derived from serine. Threonine is an essential amino acid, which animals cannot synthesize. In bacteria and plants, threonine is derived from aspartate.

Threonine biosynthesis, aspartate => homoserine => threonine (module M00018, complete in this genome):
Step 1: L-Aspartate => 4-Phospho-L-aspartate. ATP + L-Aspartate <=> ADP + 4-Phospho-L-aspartate (R00480, EC 2.7.2.4). Catalysed by aspartate kinase: KZJ38_13820.
Step 2: 4-Phospho-L-aspartate => L-Aspartate 4-semialdehyde. L-Aspartate 4-semialdehyde + Orthophosphate + NADP+ <=> 4-Phospho-L-aspartate + NADPH + H+ (R02291, EC 1.2.1.11). Catalysed by aspartate-semialdehyde dehydrogenase: asd (KZJ38_36205).
Step 3: L-Aspartate 4-semialdehyde <=> L-Homoserine. L-Homoserine + NAD+ <=> L-Aspartate 4-semialdehyde + NADH + H+ (R01773, EC 1.1.1.3). Catalysed by homoserine dehydrogenase: KZJ38_10000. Alternatively: L-Homoserine + NADP+ <=> L-Aspartate 4-semialdehyde + NADPH + H+ (R01775, EC 1.1.1.3). Catalysed by homoserine dehydrogenase: KZJ38_10000.
Step 4: L-Homoserine => O-Phospho-L-homoserine. ATP + L-Homoserine <=> ADP + O-Phospho-L-homoserine (R01771, EC 2.7.1.39). Catalysed by homoserine kinase type II: KZJ38_35975.
Step 5: O-Phospho-L-homoserine => L-Threonine. O-Phospho-L-homoserine + H2O <=> L-Threonine + Orthophosphate (R01466, EC 4.2.3.1). Catalysed by threonine synthase: thrC (KZJ38_10005).

Ectoine degradation, ectoine => aspartate (module M00919, complete in this genome):
Step 1: Ectoine => N(alpha)-Acetyl-L-2,4-diaminobutyrate. Ectoine + H2O <=> N(alpha)-Acetyl-L-2,4-diaminobutyrate (R09800, EC 3.5.4.44). Catalysed by ectoine hydrolase: doeA (KZJ38_29855).
Step 2: N(alpha)-Acetyl-L-2,4-diaminobutyrate => L-2,4-Diaminobutanoate. N(alpha)-Acetyl-L-2,4-diaminobutyrate + H2O <=> L-2,4-Diaminobutanoate + Acetate (R09801, EC 3.5.1.125). Catalysed by N2-acetyl-L-2,4-diaminobutanoate deacetylase: doeB (KZJ38_29860).
Step 3: L-2,4-Diaminobutanoate => L-Aspartate 4-semialdehyde. L-Glutamate + L-Aspartate 4-semialdehyde <=> 2-Oxoglutarate + L-2,4-Diaminobutanoate (R06977, EC 2.6.1.76). Catalysed by L-2,4-diaminobutyrate transaminase: KZJ38_29875.
Step 4: L-Aspartate 4-semialdehyde => L-Aspartate. L-Aspartate 4-semialdehyde + NAD+ + H2O <=> L-Aspartate + NADH + H+ (R09805, EC 1.2.1.-). Catalysed by aspartate-semialdehyde dehydrogenase: KZJ38_29870.

Serine biosynthesis, glycerate-3P => serine (module M00020, complete in this genome):
Step 1: 3-Phospho-D-glycerate <=> 3-Phosphonooxypyruvate. 3-Phospho-D-glycerate + NAD+ <=> 3-Phosphonooxypyruvate + NADH + H+ (R01513, EC 1.1.1.95). Catalysed by D-3-phosphoglycerate dehydrogenase / 2-oxoglutarate reductase: KZJ38_00800, KZJ38_29145.
Step 2: 3-Phosphonooxypyruvate <=> O-Phospho-L-serine. O-Phospho-L-serine + 2-Oxoglutarate <=> 3-Phosphonooxypyruvate + L-Glutamate (R04173, EC 2.6.1.52). Catalysed by phosphoserine aminotransferase: serC (KZJ38_06425), serC (KZJ38_20495).
Step 3: O-Phospho-L-serine => L-Serine. O-Phospho-L-serine + H2O <=> L-Serine + Orthophosphate (R00582, EC 3.1.3.3). Catalysed by phosphoserine phosphatase: serB (KZJ38_10255).

Glycine cleavage system (module M00621, complete in this genome):
Step 1: Glycine + Lipoylprotein <=> [Protein]-S8-aminomethyldihydrolipoyllysine + CO2 (R03425, EC 1.4.4.2). Catalysed by glycine cleavage system P protein (glycine dehydrogenase): gcvP (KZJ38_01865).
Step 2: [Protein]-S8-aminomethyldihydrolipoyllysine + Tetrahydrofolate <=> Dihydrolipoylprotein + 5,10-Methylenetetrahydrofolate + Ammonia (R04125, EC 2.1.2.10). Catalysed by glycine cleavage system T protein (aminomethyltransferase): gcvT (KZJ38_01855).
Step 3: Dihydrolipoylprotein => Lipoylprotein. Dihydrolipoylprotein + NAD+ <=> Lipoylprotein + NADH + H+ (R03815, EC 1.8.1.4). Catalysed by dihydrolipoyl dehydrogenase: lpdA (KZJ38_09410), lpdA (KZJ38_14250), KZJ38_33225.
Step 4: From the substrate of step 2: Glycine + Tetrahydrofolate => Ammonia + 5,10-Methylenetetrahydrofolate. Glycine + Tetrahydrofolate + NAD+ <=> 5,10-Methylenetetrahydrofolate + Ammonia + CO2 + NADH + H+ (R01221, EC 1.4.1.27). Catalysed by glycine cleavage system P protein (glycine dehydrogenase): gcvP; dihydrolipoyl dehydrogenase: lpdA, KZJ38_33225; glycine cleavage system T protein (aminomethyltransferase): gcvT; glycine cleavage system H protein: gcvH (KZJ38_01860).

Betaine degradation, bacteria, betaine => pyruvate (module M00975, partly present):
Step 1: Betaine => N,N-Dimethylglycine. Reaction R13016. No gene is listed for this step.
Step 2: N,N-Dimethylglycine => Sarcosine. Reaction R01564 or R01565 or R13028. No gene is listed for this step.
Step 3: Sarcosine => Glycine. Sarcosine + H2O + Oxygen <=> Glycine + Formaldehyde + Hydrogen peroxide (R00610, EC 1.5.3.1). Catalysed by sarcosine oxidase: solA (KZJ38_17965).
Step 4: Glycine <=> L-Serine. 5,10-Methylenetetrahydrofolate + Glycine + H2O <=> Tetrahydrofolate + L-Serine (R00945, EC 2.1.2.1). Catalysed by glycine hydroxymethyltransferase: KZJ38_05120.
Step 5: L-Serine => Pyruvate. L-Serine <=> Pyruvate + Ammonia (R00220, EC 4.3.1.17, 4.3.1.19). Catalysed by L-serine dehydratase: KZJ38_01915; threonine dehydratase: KZJ38_10330, ilvA (KZJ38_20840), eutB (KZJ38_29845).

Further reactions:
  Betaine aldehyde => Betaine. Betaine aldehyde + NAD+ + H2O <=> Betaine + NADH + 2 H+ (R02565, EC 1.2.1.8). Catalysed by betaine-aldehyde dehydrogenase: KZJ38_35685.
  Betaine aldehyde => Betaine. Betaine aldehyde + NADP+ + H2O <=> Betaine + NADPH + 2 H+ (R02566, EC 1.2.1.8). Catalysed by betaine-aldehyde dehydrogenase: KZJ38_35685.
  5-Hydroxyectoine <=> (2S,3S)-2-Acetamido-3-hydroxy-4-aminobutyrate. 5-Hydroxyectoine + H2O <=> (2S,3S)-2-Acetamido-3-hydroxy-4-aminobutyrate (R13638, EC 3.5.4.44). Catalysed by ectoine hydrolase: doeA.
  (2S,3S)-2-Acetamido-3-hydroxy-4-aminobutyrate => 4-Amino-L-allothreonine. (2S,3S)-2-Acetamido-3-hydroxy-4-aminobutyrate + H2O <=> 4-Amino-L-allothreonine + Acetate (R13639, EC 3.5.1.125). Catalysed by N2-acetyl-L-2,4-diaminobutanoate deacetylase: doeB.
  L-Threonine <=> Glycine. L-Threonine <=> Glycine + Acetaldehyde (R00751, EC 4.1.2.48). Catalysed by threonine aldolase: KZJ38_07900, ltaE (KZJ38_35560).
  Glycine <=> L-2-Amino-3-oxobutanoic acid. Acetyl-CoA + Glycine <=> CoA + L-2-Amino-3-oxobutanoic acid (R00371, EC 2.3.1.29). Catalysed by glycine C-acetyltransferase: KZJ38_24150.
  Glycine <=> Glyoxylate. Glycine + 2-Oxoglutarate <=> Glyoxylate + L-Glutamate (R00372, EC 2.6.1.44). Catalysed by alanine-glyoxylate transaminase / serine-glyoxylate transaminase / serine-pyruvate transaminase: KZJ38_24495, KZJ38_26080.
  Glycine <=> L-Allothreonine. L-Allothreonine <=> Glycine + Acetaldehyde (R06171, EC 4.1.2.48). Catalysed by threonine aldolase: KZJ38_07900, ltaE.
  L-Allothreonine => L-2-Amino-3-oxobutanoic acid. L-Allothreonine + NADP+ <=> L-2-Amino-3-oxobutanoic acid + NADPH + H+ (R10851, EC 1.1.1.381). Catalysed by 3-hydroxy acid dehydrogenase / malonic semialdehyde reductase: ydfG (KZJ38_05115).
  L-Threonine => 2-Oxobutanoate. L-Threonine <=> 2-Oxobutanoate + Ammonia (R00996, EC 4.3.1.19). Catalysed by threonine dehydratase: KZJ38_10330, ilvA, eutB.
  L-Threonine => L-2-Amino-3-oxobutanoic acid. L-Threonine + NAD+ <=> L-2-Amino-3-oxobutanoic acid + NADH + H+ (R01465, EC 1.1.1.103). Catalysed by threonine 3-dehydrogenase: tdh (KZJ38_24155).
  L-Serine <=> Hydroxypyruvate. L-Serine + Pyruvate <=> Hydroxypyruvate + L-Alanine (R00585, EC 2.6.1.51). Catalysed by alanine-glyoxylate transaminase / serine-glyoxylate transaminase / serine-pyruvate transaminase: KZJ38_24495, KZJ38_26080.
  L-Serine <=> Glycine. L-Serine + Glyoxylate <=> Hydroxypyruvate + Glycine (R00588, EC 2.6.1.45). Catalysed by alanine-glyoxylate transaminase / serine-glyoxylate transaminase / serine-pyruvate transaminase: KZJ38_24495, KZJ38_26080.
  L-Serine <=> D-Serine (R00589, EC 5.1.1.10). Catalysed by amino-acid racemase: KZJ38_14300.
  D-Serine <=> Pyruvate. D-Serine <=> Pyruvate + Ammonia (R00221, EC 4.3.1.18). Catalysed by D-serine dehydratase: KZJ38_20865.
  L-Serine => Phosphatidylserine. CDP-diacylglycerol + L-Serine <=> CMP + Phosphatidylserine (R01800, EC 2.7.8.8). Catalysed by CDP-diacylglycerol---serine O-phosphatidyltransferase: pssA (KZJ38_08295).
  L-Serine => L-Tryptophan. L-Serine + Indoleglycerol phosphate <=> L-Tryptophan + D-Glyceraldehyde 3-phosphate + H2O (R02722, EC 4.2.1.20). Catalysed by tryptophan synthase alpha chain: trpA (KZJ38_36175); tryptophan synthase beta chain: trpB (KZJ38_36185).
  D-Glycerate <=> Hydroxypyruvate. D-Glycerate + NAD+ <=> Hydroxypyruvate + NADH + H+ (R01388, EC 1.1.1.81). Catalysed by glyoxylate/hydroxypyruvate/2-ketogluconate reductase: KZJ38_06800, KZJ38_10965, KZJ38_13070; glyoxylate/hydroxypyruvate reductase: KZJ38_00105.
  D-Glycerate <=> Hydroxypyruvate. D-Glycerate + NADP+ <=> Hydroxypyruvate + NADPH + H+ (R01392, EC 1.1.1.79, 1.1.1.81). Catalysed by glyoxylate/hydroxypyruvate/2-ketogluconate reductase: KZJ38_06800, KZJ38_10965, KZJ38_13070; glyoxylate/hydroxypyruvate reductase: KZJ38_00105.
  D-Glycerate => 2-Phospho-D-glycerate. D-Glycerate + ATP <=> 2-Phospho-D-glycerate + ADP (R08572, EC 2.7.1.165). Catalysed by glycerate 2-kinase: KZJ38_10415.
  2-Phospho-D-glycerate <=> 3-Phospho-D-glycerate (R01518, EC 5.4.2.11). Catalysed by 2,3-bisphosphoglycerate-dependent phosphoglycerate mutase: gpmA (KZJ38_21380), KZJ38_26750; 2,3-bisphosphoglycerate-dependent phosphoglycerate mutase: KZJ38_04490.

Modules complete in this genome:
  Serine biosynthesis, glycerate-3P => serine (M00020)
  Threonine biosynthesis, aspartate => homoserine => threonine (M00018)
  Glycine cleavage system (M00621)
  Ectoine degradation, ectoine => aspartate (M00919)
